FAD biosynthesis in Lentibacillus amyloliquefaciens

Class: Cofactor biosynthesis. Proteins placed by automatic annotation (unreviewed entries).

Sub-pathway: FAD from FMN
Step 1 of 1: FAD synthase (EC 2.7.7.2); riboflavin kinase (EC 2.7.1.26). Genes: AOX59_01975 (A0A0U4F423)
  FMN + ATP + H(+) = FAD + diphosphate [RHEA:17237]
  riboflavin + ATP = FMN + ADP + H(+) [RHEA:14357]
